Methionine Metabolism in Methyloceanibacter marginalis R 67177
Subsystem of EMBL GEMs Methyloceanibacter marginalis R 67177, a genome-scale metabolic model of Methyloceanibacter marginalis R 67177. It holds 12 reactions and 9 genes.
The model file names no subsystems; reactions are grouped by the subsystem or pathway that their identifiers have in BiGG, VMH, KEGG or MetaCyc, so a group may be only a fragment of its pathway.

1. Adenosylhomocysteinase, EC 3.3.1.1
   S-Adenosyl-L-homocysteine + H2O <=> Adenosine + L-Homocysteine  (cytosol)
   Genes: WP_069623049.1

2. Methionine synthase, EC 2.1.1.13
   5-Methyltetrahydrofolate + L-Homocysteine => H+ + L-Methionine + 5,6,7,8-Tetrahydrofolate  (cytosol)
   Genes: WP_083238054.1 or WP_083238450.1

3. Methionine adenosyltransferase, EC 2.5.1.6
   ATP + H2O + L-Methionine => S-Adenosyl-L-methionine + Phosphate + Diphosphate  (cytosol)
   Genes: WP_069622945.1

4. Methionine oxidation 2 (spontaneous)
   Hydrogen peroxide + L-Methionine => H2O + L-methionine-R-sulfoxide  (cytosol)
   Genes: none (spontaneous)

5. L-methionine-R-sulfoxide reductase, EC 1.8.4.14
   L-methionine-R-sulfoxide + Reduced thioredoxin => H2O + L-Methionine + Oxidized thioredoxin  (cytosol)
   Genes: WP_069624890.1 or (WP_069623855.1 and WP_069624890.1)

6. METS, EC 2.1.1.13
   5-Methyltetrahydrofolate + L-Homocysteine => L-Methionine + 5,6,7,8-Tetrahydrofolate  (cytosol)
   Genes: WP_083238450.1

7. Homoserine O trans acetylase, EC 2.3.1.31
   Acetyl-CoA + L-Homoserine <=> CoA + O Acetyl L homoserine  (cytosol)
   Genes: WP_069623737.1

8. O acetylhomoserine  thiol  lyase, EC 2.5.1.49
   Hydrogen sulfide + O Acetyl L homoserine => Acetate + H+ + L-Homocysteine  (cytosol)
   Genes: WP_069623737.1

9. Homoserine O-succinyltransferase, EC 2.3.1.46
   L-Homoserine + Succinyl-CoA => CoA + O-Succinyl-L-homoserine  (cytosol)

10. O-succinylhomoserine lyase (L-cysteine), EC 2.5.1.48
   L-Cysteine + O-Succinyl-L-homoserine => L-Cystathionine + H+ + Succinate  (cytosol)
   Genes: WP_069623737.1 or WP_083238508.1

11. Cystathionine b-lyase, EC 4.4.1.8
   L-Cystathionine + H2O => L-Homocysteine + Ammonium + Pyruvate  (cytosol)
   Genes: WP_069623652.1 or WP_069623737.1

12. O-succinylhomoserine lyase (H2S), EC 2.5.1.48
   Hydrogen sulfide + O-Succinyl-L-homoserine => H+ + L-Homocysteine + Succinate  (cytosol)
   Genes: WP_069623737.1